# RNA polymerase - Cenarchaeum symbiosum
KEGG pathway csy03020
Organism: Cenarchaeum symbiosum (Prokaryotes > Archaea > Nitrososphaerota > Cenarchaeum)
Genes are placed on KEGG's reference pathway by orthology. The organism may not use every step.
Class: Genetic Information Processing > Transcription

Genes:
* CENSYa_1567: DNA-directed RNA polymerase, beta subunit/140 kD subunit [K13798; EC 2.7.7.6]
* CENSYa_1566: DNA-directed RNA polymerase, beta' subunit/160 kD subunit [K03041; EC 2.7.7.6]
* CENSYa_1544: DNA-directed RNA polymerase, alpha subunit/40 kD subunit [K03047; EC 2.7.7.6]
* CENSYa_1420: hypothetical protein [K03056; EC 2.7.7.6]
* CENSYa_0963: DNA-directed RNA polymerase, subunit E' [K03049; EC 2.7.7.6]
* CENSYa_1568: DNA-directed RNA polymerase, subunit H, RpoH/RPB5 [K03053; EC 2.7.7.6]
* CENSYa_1610: DNA-directed RNA polymerase, subunit N [K03058; EC 2.7.7.6]
* CENSYa_0408: Zn ribbon protein [K03059; EC 2.7.7.6]
* CENSYa_0303: DNA-directed RNA polymerase, subunit K/omega [K03014]
